1,4-dihydroxy-2-naphthoate biosynthesis in Vibrio albus

Class: Quinol/quinone metabolism. Proteins placed by automatic annotation (unreviewed entries).

Sub-pathway: 1,4-dihydroxy-2-naphthoate from chorismate
Step 1 of 7: isochorismate synthase (EC 5.4.4.2). Genes: menF (DI392_04030, A0A2U3BBX6)
  chorismate = isochorismate [RHEA:18985]
Step 2 of 7: 2-succinyl-5-enolpyruvyl-6-hydroxy-3-cyclohexene-1-carboxylic-acid synthase (EC 2.2.1.9). Genes: menD (DI392_04025, A0A2U3BBY1)
  isochorismate + 2-oxoglutarate + H(+) = 5-enolpyruvoyl-6-hydroxy-2-succinyl-cyclohex-3-ene-1-carboxylate + CO2 [RHEA:25593]
Step 3 of 7: 2-succinyl-6-hydroxy-2,4-cyclohexadiene-1-carboxylate synthase (EC 4.2.99.20). Genes: menH (DI392_04020, A0A2U3BBX9)
  5-enolpyruvoyl-6-hydroxy-2-succinyl-cyclohex-3-ene-1-carboxylate = (1R,6R)-6-hydroxy-2-succinyl-cyclohexa-2,4-diene-1-carboxylate + pyruvate [RHEA:25597]
Step 4 of 7: o-succinylbenzoate synthase (EC 4.2.1.113). Genes: menC (DI392_04010, A0A2U3BC20)
  (1R,6R)-6-hydroxy-2-succinyl-cyclohexa-2,4-diene-1-carboxylate = 2-succinylbenzoate + H2O [RHEA:10196]
Step 6 of 7: 1,4-dihydroxy-2-naphthoyl-CoA synthase (EC 4.1.3.36). Genes: menB (DI392_04015, A0A2U3BBW1)
  2-succinylbenzoyl-CoA + H(+) = 1,4-dihydroxy-2-naphthoyl-CoA + H2O [RHEA:26562]
